One subsystem of Nitrospira sp. isolate NOB03 (Dengtongchu/Genome-metabolic-model), a genome-scale metabolic model of Nitrospira sp.: 9 reactions and 4 genes.
The model file names no subsystems; reactions are grouped by the subsystem or pathway that their identifiers have in BiGG, VMH, KEGG or MetaCyc, so a group may be only a fragment of its pathway.

- H+ + 2 NADPH + 2 4 6 Trinitrotoluene → 4 Hydroxylamino 2 6 dinitrotoluene + H2O + 2 NADP+ in the cytosol. TNT nitroreductase 4 Hydroxylamino 2 6 dinitrotoluene, encoded by MEX5219595_1.
- 4 Hydroxylamino 2 6 dinitrotoluene + 2 4 6 trinitrotoluene Meisenheimer dihydride complex → N N bis 3 5 dinitrotolyl amine + H2O + Nitrite in the cytosol. 2 4 6 dinitrotoluene meisenheimer dihydrideTNT derived hydroxylamines condensation, spontaneous (no gene).
- N N bis 3 5 dinitrotolyl amine [cytosol] + H+ [periplasm] → N N bis 3 5 dinitrotolyl amine [extracellular space] + H+ [cytosol]. N N bis 3 5 dinitrotolyl  amine extrusion pump, encoded by MEX5217152_1 and MEX5218921_1 and MEX5219290_1.
- H+ + 2 NADPH + 2 4 6 Trinitrotoluene → 2 Hydroxylamino 4 6 dinitrotoluene + H2O + 2 NADP+ in the cytosol. TNT nitroreductase 2 Hydroxylamino 4 6 dinitrotoluene, encoded by MEX5219595_1.
- 2 Hydroxylamino 4 6 dinitrotoluene + 2 4 6 trinitrotoluene Meisenheimer dihydride complex → N 2 methyl 3 5 dinitrophenyl 4 methyl 3 5 dinitroaniline + H2O + Nitrite in the cytosol. 2 4 6 dinitrotoluene meisenheimer dihydrideTNT derived hydroxylamines condensation, spontaneous (no gene).
- N 2 methyl 3 5 dinitrophenyl 4 methyl 3 5 dinitroaniline [cytosol] + H+ [periplasm] → N 2 methyl 3 5 dinitrophenyl 4 methyl 3 5 dinitroaniline [extracellular space] + H+ [cytosol]. N  2 methyl 3 5 dinitrophenyl  4 methyl 3 5 dinitroaniline extrusion pump, encoded by MEX5217152_1 and MEX5218921_1 and MEX5219290_1.
- H+ + NADPH + 2 2 4 6 Trinitrotoluene → NADP+ + 2 2 4 6 Trinitrotoluene Meisenheimer monohydride complex in the cytosol. TNT nitroreductase Meisenheimer monohydride complex forming, no gene assigned.
- H+ + NADPH + 2 2 4 6 Trinitrotoluene Meisenheimer monohydride complex → NADP+ + 2 2 4 6 trinitrotoluene Meisenheimer dihydride complex in the cytosol. TNT nitroreductase Meisenheimer dihydride complex forming, no gene assigned.
- H+ [periplasm] + 2 4 6 Trinitrotoluene [cytosol] → H+ [cytosol] + 2 4 6 Trinitrotoluene [extracellular space]. 2 4 6 trinitrotoluene extrusion pump, encoded by MEX5217152_1 and MEX5218921_1 and MEX5219290_1.

Genes: MEX5217152_1, MEX5218921_1, MEX5219290_1, MEX5219595_1

Subsystem: Xenobiotic tolerance